Anaplerotic Reactions in Phenylobacterium immobile ATCC 35973 strain E
Subsystem of EMBL GEMs Phenylobacterium immobile ATCC 35973 strain E, a genome-scale metabolic model of Phenylobacterium immobile ATCC 35973 strain E. It holds 5 reactions and 6 genes.
The model file names no subsystems; reactions are grouped by the subsystem or pathway that their identifiers have in BiGG, VMH, KEGG or MetaCyc, so a group may be only a fragment of its pathway.

1. Malate synthase (MALS), EC 2.3.3.9
   Acetyl-CoA + Glyoxylate + H2O => CoA + H+ + L-Malate  (cytosol)
   Genes: WP_091741559.1

2. Malic enzyme (NADP) (ME2), EC 1.1.1.40
   L-Malate + NADP+ => CO2 + NADPH + Pyruvate  (cytosol)
   Genes: WP_091742059.1

3. Inorganic diphosphatase (PPA), EC 3.6.1.1
   H2O + Diphosphate => H+ + 2 Phosphate  (cytosol)
   Genes: WP_091735415.1 or WP_091738328.1 or WP_091742771.1

4. Inorganic triphosphatase (PPA2), EC 3.6.1.25
   H2O + Inorganic triphosphate => H+ + Phosphate + Diphosphate  (cytosol)
   Genes: WP_091738328.1 or WP_091742771.1

5. Phosphoenolpyruvate carboxylase (PPC), EC 4.1.1.31
   CO2 + H2O + Phosphoenolpyruvate => H+ + Oxaloacetate + Phosphate  (cytosol)
   Genes: WP_091734905.1